Organism: Davidia involucrata
Source: MapMan bin assignment (PLAZA 5.0)

Genes assigned to this bin (2):
- Dinv38434
- Dinv44512

MapMan bin: Multi-process regulation > circadian clock system > circadian clock regulator (TIC)
Identifier: 27.1.7
Parent bin: Multi-process regulation > circadian clock system
